Cell division > cell cycle organisation > cell cycle control > key regulatory protein (RBR)
Chenopodium quinoa, MapMan bin assignment (MapMan store resource 546)

Identifier: 13.2.1.4
Parent bin: Cell division > cell cycle organisation > cell cycle control

Genes assigned to this bin (3):
- aur62033843-ra
- aur62041503-ra
- aur62035738-ra
